Integrin signaling - Callorhinchus milii (elephant shark)
KEGG pathway cmk04518
Organism: Callorhinchus milii (elephant shark) (Eukaryotes > Animals > other Vertebrates > Cartilaginous fishes)
Genes are placed on KEGG's reference pathway by orthology. The organism may not use every step.

## Interactions and regulation (reference wiring, genes placed by orthology)
lamc3 group (lamc3, lamb4, lama1, lama2, lama5, lama4, lamb2l, lamb2, lamb3, lamc1, 103179715 [LAMA3_5], 103190727 [LAMB1], 103179989 [LAMC1]) activates the complex of 103188814 [ITGB1] + itga3b.
103182004 [VCAM1]/103188856 [VCAM1] activates the complex of itga9 + 103188814 [ITGB1].
fn1b activates 103188814 [ITGB1].
fn1b activates the complex of itgav/103183810 [ITGAV] + 103188814 [ITGB1].
col1a2 group (col1a2, col4a2, col4a6, col6a2, col9a1b, col9a3, 103190072 [COL1A], 103189947 [COL2A], 103175983 [COL4A], 103175991 [COL4A], 103177556 [COL4A], 103179092 [COL4A], 103176248 [COL6A], 103176324 [COL6A], 103176328 [COL6A], 103181583 [COL6A], 103182883 [COL6A], 103186697 [COL6A]) activates the complex of 103188814 [ITGB1] + itga1.
lamc3 group activates the complex of 103188814 [ITGB1] + itga1.
col1a2 group activates the complex of itga2.2 + 103188814 [ITGB1].
lamc3 group activates the complex of itga2.2 + 103188814 [ITGB1].
chad activates the complex of itga2.2 + 103188814 [ITGB1].
reln activates the complex of 103188814 [ITGB1] + itga3b.
thbs2a group (thbs2a, thbs1b, 103177771 [THBS2S], 103182059 [THBS2S]) activates the complex of 103188814 [ITGB1] + itga3b.
lamc3 group activates the complex of 103188814 [ITGB1] + 103176450 [ITGA6]/103176576 [ITGA6]/103176577 [ITGA6].
103180421 [TN]/103184805 [TN] activates the complex of itga9 + 103188814 [ITGB1].
103182004 [VCAM1]/103188856 [VCAM1] activates the complex of 103188814 [ITGB1] + itga4.
103175998 [CDH1] activates the complex of 103180535 [ITGAE] + itgb7.
103191243 [C3] activates 103176852 [ITGB2].
fgb/fgg/103189382 [FGA] activates 103176852 [ITGB2].
fn1b activates the complex of itga8 + 103188814 [ITGB1].
vtn/103180587 [VTN] activates the complex of itga8 + 103188814 [ITGB1].
103180421 [TN]/103184805 [TN] activates the complex of itga8 + 103188814 [ITGB1].
103190448 [FBN1] activates 103188814 [ITGB1].
103189428 [DSPP] activates 103188814 [ITGB1].
thbs2a group activates 103188814 [ITGB1].
vtn/103180587 [VTN] activates the complex of itgav/103183810 [ITGAV] + 103188814 [ITGB1].
vtn/103180587 [VTN] activates the complex of itgav/103183810 [ITGAV] + 103187732 [ITGB3].
fn1b activates the complex of itgav/103183810 [ITGAV] + 103187732 [ITGB3].
vwf activates the complex of itgav/103183810 [ITGAV] + 103187732 [ITGB3].
col1a2 group activates 103188814 [ITGB1].
col1a2 group activates the complex of itga11a + 103188814 [ITGB1].
lamc3 group activates the complex of 103188814 [ITGB1] + 103171972 [ITGA7].
lamc3 group activates the complex of 103176450 [ITGA6]/103176576 [ITGA6]/103176577 [ITGA6] + itgb4.
fn1b activates the complex of itga4 + itgb7.
fn1b activates the complex of 103188814 [ITGB1] + itga4.
thbs2a group activates the complex of 103188814 [ITGB1] + itga4.
103182004 [VCAM1]/103188856 [VCAM1] activates the complex of itga4 + itgb7.
103191243 [C3] activates 103176852 [ITGB2].
fgb/fgg/103189382 [FGA] activates 103176852 [ITGB2].
103182004 [VCAM1]/103188856 [VCAM1] activates 103176852 [ITGB2].
fgb/fgg/103189382 [FGA] activates 103176852 [ITGB2].
The complex of npnta + frem1a/frem1b/103177183 [FREM1_2] + fras1 activates the complex of itga8 + 103188814 [ITGB1].
fn1b activates 103187732 [ITGB3].
vwf activates 103187732 [ITGB3].
thbs2a group activates 103187732 [ITGB3].
fgb/fgg/103189382 [FGA] activates 103187732 [ITGB3].
thbs2a group activates the complex of itgav/103183810 [ITGAV] + 103187732 [ITGB3].
vtn/103180587 [VTN] activates the complex of itgav/103183810 [ITGAV] + 103176393 [ITGB5].
fgb/fgg/103189382 [FGA] activates the complex of itgav/103183810 [ITGAV] + 103187732 [ITGB3].
fn1b activates 103176852 [ITGB2].
vtn/103180587 [VTN] activates 103187732 [ITGB3].
fn1b activates the complex of itgb6 + itgav/103183810 [ITGAV].
103180421 [TN]/103184805 [TN] activates the complex of itgb6 + itgav/103183810 [ITGAV].
fn1b activates the complex of itgb8 + itgav/103183810 [ITGAV].
103189428 [DSPP] activates the complex of itgb6 + itgav/103183810 [ITGAV].
chad group (lamc3, chad, col1a2, col4a2, col4a6, col6a2, col9a1b, col9a3, thbs2a, frem1a, frem1b, fgb, fgg, lamb4, fn1b, npnta, lama1, lama2, lama5, lama4, lamb2l, lamb2, lamb3, lamc1, reln, thbs1b, vtn, vwf, fras1, 103190072 [COL1A], 103189947 [COL2A], 103175983 [COL4A], 103175991 [COL4A], 103177556 [COL4A], 103179092 [COL4A], 103176248 [COL6A], 103176324 [COL6A], 103176328 [COL6A], 103181583 [COL6A], 103182883 [COL6A], 103186697 [COL6A], 103177771 [THBS2S], 103182059 [THBS2S], 103177183 [FREM1_2], 103189428 [DSPP], 103190448 [FBN1], 103189382 [FGA], 103180421 [TN], 103184805 [TN], 103179715 [LAMA3_5], 103190727 [LAMB1], 103179989 [LAMC1], 103191243 [C3], 103182004 [VCAM1], 103188856 [VCAM1], 103180587 [VTN], 103175998 [CDH1]) activates the complex of itgb4 group (itgb4, itgb6, itgb7, itgb8, 103188814 [ITGB1], 103176852 [ITGB2], 103187732 [ITGB3], 103176393 [ITGB5]) + itga11a group (itga11a, itga1, itga2.2, itga3b, itga4, itga9, itgav, itga8, 103176450 [ITGA6], 103176576 [ITGA6], 103176577 [ITGA6], 103171972 [ITGA7], 103180535 [ITGAE], 103183810 [ITGAV]).
The complex of itgb4 group + itga11a group activates flnba, tln1/tln2b, vcla, 103188473 [PXN], 103175234 [ACTN1_4]/103190613 [ACTN1_4], fermt2/fermt1, the complex of parvaa/parvg/parvb + lims2/103185757 [LIMS1_2], ptk2aa and 103171906 [SRC].
103188473 [PXN] activates actg1/actb.
vcla activates actg1/actb.
tln1/tln2b activates actg1/actb.
flnba activates actg1/actb.
The complex of parvaa/parvg/parvb + lims2/103185757 [LIMS1_2] activates actg1/actb and arhgef6.
arhgef6 activates rac1a group (rac1a, rac3a, 103191021 [RAC1], 103191023 [RAC1]) and cdc42.
cdc42 indirectly activates actg1/actb.
rac1a group indirectly activates actg1/actb.
103175234 [ACTN1_4]/103190613 [ACTN1_4] activates actg1/actb.
103171906 [SRC] activates pik3r3b group (pik3r3b, pik3cb, pik3ca, pik3cd, 103177781 [PIK3R1_2_3], 103182064 [PIK3R1_2_3]).
pik3r3b group indirectly activates akt1/103174353 [AKT]/103181750 [AKT].
akt1/103174353 [AKT]/103181750 [AKT] activates mtor by phosphorylation.
ptk2aa activates pik3r3b group.
gsk3ba inhibits ctnnb1 by phosphorylation.
ctnnb1 indirectly activates ccnd1 group (ccnd1, 103182468 [CCND2], 103185578 [CCND2], 121852060 [CCND2]).
egf group (egf, vegfd, vegfc, igf1, pdgfc, pdgfd, vegfab, 103184142 [VEGFC_D], 103177006 [HGF], 103175503 [PDGFA], 103178687 [PDGFA], 103173461 [PDGFB], 103190808 [PGF]) activates egfra group (egfra, erbb2, kdrl, flt1, igf1ra, kdr, met, pdgfra, 103188224 [FLT4], 103188232 [PDGFRB]).
egfra group binds nck2b.
nck2b binds lims2/103185757 [LIMS1_2].

## Genes
pik3cb (103175241): phosphatidylinositol 4,5-bisphosphate 3-kinase catalytic subunit beta isoform [K00922; EC 2.7.1.153]
pik3ca (103175843): phosphatidylinositol 4,5-bisphosphate 3-kinase catalytic subunit alpha isoform isoform X1 [K00922; EC 2.7.1.153]
pik3cd (103184230): phosphatidylinositol 4,5-bisphosphate 3-kinase catalytic subunit delta isoform isoform X1 [K00922; EC 2.7.1.153]
ctnnb1 (103183916): catenin beta-1 [K02105]
103177781: phosphoinositide-3-kinase regulatory subunit alpha/beta/delta [K02649]
103182064: phosphoinositide-3-kinase regulatory subunit alpha/beta/delta [K02649]
pik3r3b (103182762): phosphoinositide-3-kinase, regulatory subunit 3b (gamma) isoform X1 [K02649]
gsk3ba (103180204): glycogen synthase kinase-3 beta isoform X1 [K03083; EC 2.7.11.26]
vwf (103185564): von Willebrand factor [K03900]
103189382: fibrinogen alpha chain [K03903]
fgb (103189383): fibrinogen beta chain precursor [K03904]
fgg (103189381): fibrinogen gamma chain precursor [K03905]
103191243: venom factor [K03990]
egf (103180890): pro-epidermal growth factor [K04357]
103175503: platelet-derived growth factor subunit A [K04359]
103178687: platelet-derived growth factor subunit A isoform X1 [K04359]
egfra (103181270): epidermal growth factor receptor isoform X1 [K04361; EC 2.7.10.1]
pdgfra (103178167): LOW QUALITY PROTEIN: platelet-derived growth factor receptor alpha [K04363; EC 2.7.10.1]
rac1a (103178707): ras-related C3 botulinum toxin substrate 1 [K04392]
103191021: ras-related C3 botulinum toxin substrate 1 isoform X1 [K04392]
103191023: ras-related C3 botulinum toxin substrate 1 [K04392]
cdc42 (103181348): cell division control protein 42 homolog isoform X1 [K04393]
103174353: RAC-beta serine/threonine-protein kinase [K04456; EC 2.7.11.1]
akt1 (103175285): RAC-alpha serine/threonine-protein kinase [K04456; EC 2.7.11.1]
103181750: RAC-gamma serine/threonine-protein kinase isoform X4 [K04456; EC 2.7.11.1]
ccnd1 (121850328): G1/S-specific cyclin-D1 [K04503]
thbs2a (103174809): thrombospondin-2 [K04659]
103177771: thrombospondin-4 [K04659]
103182059: cartilage oligomeric matrix protein [K04659]
erbb2 (103183785): receptor tyrosine-protein kinase erbB-2 isoform X1 [K05083; EC 2.7.10.1]
igf1ra (103188389): insulin-like growth factor 1a receptor [K05087; EC 2.7.10.1]
103188232: platelet-derived growth factor receptor beta [K05089; EC 2.7.10.1]
kdrl (103178759): vascular endothelial growth factor receptor kdr-like [K05096; EC 2.7.10.1]
flt1 (103183246): vascular endothelial growth factor receptor 1 [K05096; EC 2.7.10.1]
103188224: LOW QUALITY PROTEIN: vascular endothelial growth factor receptor 3 [K05097; EC 2.7.10.1]
kdr (103178168): vascular endothelial growth factor receptor 2 [K05098; EC 2.7.10.1]
met (103179355): hepatocyte growth factor receptor [K05099; EC 2.7.10.1]
vegfab (103179198): vascular endothelial growth factor Ab isoform X1 [K05448]
vegfd (103177593): vascular endothelial growth factor D isoform X1 [K05449]
vegfc (103180215): vascular endothelial growth factor C [K05449]
103184142: vascular endothelial growth factor C-like [K05449]
pdgfc (103182267): platelet-derived growth factor C isoform X1 [K05450]
pdgfd (103185765): platelet-derived growth factor D isoform X2 [K05450]
igf1 (103179868): insulin-like growth factor I isoform X1 [K05459]
103177006: hepatocyte growth factor [K05460]
103179989: laminin, gamma 1 [K05635]
lamc1 (103180069): laminin subunit gamma-1 [K05635]
103190727: laminin, beta 1 [K05636]
lama1 (103181058): laminin subunit alpha-1 [K05637]
lama2 (103182330): laminin subunit alpha-2 [K05637]
103175998: B-cadherin [K05689]
actg1 (103175484): actin, cytoplasmic 2 [K05692]
actb (103186865): actin, cytoplasmic 1 [K05692]
103175234: alpha-actinin-1 isoform X1 [K05699]
103190613: LOW QUALITY PROTEIN: alpha-actinin-1 [K05699]
vcla (103181903): vinculin a isoform X3 [K05700]
103171906: tyrosine-protein kinase Src-2 isoform X1 [K05704; EC 2.7.10.2]
fn1b (103176556): fibronectin 1b isoform X4 [K05717]
103188814: integrin beta-1 isoform X1 [K05719]
ptk2aa (103181063): protein tyrosine kinase 2aa isoform X3 [K05725; EC 2.7.10.2]
arhgef6 (103178151): Rho guanine nucleotide exchange factor 6 [K05729]
103188473: paxillin [K05760]
103190072: collagen alpha-1(I) chain isoform X1 [K06236]
103175983: collagen alpha-5(IV) chain [K06237]
103175991: collagen alpha-4(IV) chain [K06237]
103177556: collagen alpha-1(IV) chain [K06237]
col4a2 (103177608): collagen alpha-2(IV) chain [K06237]
103179092: collagen alpha-5(IV) chain [K06237]
col4a6 (103179614): collagen alpha-6(IV) chain [K06237]
103176248: LOW QUALITY PROTEIN: collagen alpha-6(VI) chain [K06238]
103176324: LOW QUALITY PROTEIN: collagen alpha-1(VI) chain-like [K06238]
103176328: collagen alpha-6(VI) chain-like [K06238]
103181583: collagen alpha-2(VI) chain-like [K06238]
103182883: LOW QUALITY PROTEIN: collagen alpha-1(VI) chain [K06238]
col6a2 (103182884): collagen alpha-2(VI) chain [K06238]
103186697: collagen alpha-3(VI) chain [K06238]
103179715: laminin, alpha 3/5 [K06240]
lama5 (103186251): laminin subunit alpha-5 [K06240]
lama4 (103182579): laminin subunit alpha-4 [K06241]
lamb2l (103176693): LOW QUALITY PROTEIN: laminin subunit beta-2 [K06243]
lamb2 (103176694): laminin subunit beta-2 [K06243]
lamb3 (103182508): laminin subunit beta-3 [K06244]
lamb4 (103190193): laminin subunit beta-4 [K06245]
lamc3 (103183102): laminin subunit gamma-3 [K06247]
chad (103175646): chondroadherin [K06248]
reln (103176978): reelin [K06249; EC 3.4.21.-]
vtn (103180586): vitronectin precursor [K06251]
103180587: vitronectin-like [K06251]
103180421: LOW QUALITY PROTEIN: tenascin [K06252]
103184805: LOW QUALITY PROTEIN: tenascin-R [K06252]
tln1 (103180996): talin-1 [K06271]
tln2b (103187905): talin-2 [K06271]
parvaa (103175067): alpha-parvin isoform X1 [K06275]
parvg (103179373): gamma-parvin [K06275]
parvb (103179374): beta-parvin isoform X1 [K06275]
103176852: integrin beta-2 [K06464]
itga1 (103177841): integrin alpha-1 [K06480]
itga2.2 (103177840): integrin alpha-2 [K06481]
itga3b (103183847): integrin alpha-3b isoform X1 [K06482]
itga4 (103176505): integrin alpha-4 [K06483]
103176450: integrin alpha-6 isoform X1 [K06485]
103176576: LOW QUALITY PROTEIN: integrin alpha-6 [K06485]
103176577: LOW QUALITY PROTEIN: integrin alpha-6-like [K06485]
itgav (103176518): integrin alpha-V [K06487]
103183810: integrin alpha-8 isoform X1 [K06487]
103187732: integrin beta-3 [K06493]
103180535: integrin alpha E [K06524]
itgb4 (103175434): LOW QUALITY PROTEIN: integrin beta-4 [K06525]
103182004: Schwann cell myelin protein [K06527]
103188856: vascular cell adhesion protein 1 [K06527]
103171972: integrin alpha-7 isoform X1 [K06583]
itga8 (103187062): integrin alpha-8 [K06584]
itga9 (103185506): integrin alpha-9 [K06585]
itga11a (103189577): integrin alpha-11a [K06587]
103176393: integrin beta 5 [K06588]
itgb6 (103176359): integrin beta-6 isoform X1 [K06589]
itgb7 (103171689): integrin beta-7 [K06590]
itgb8 (103185062): integrin beta-8 isoform X1 [K06591]
npnta (103188749): nephronectin [K06824]
103190448: fibrillin-2-like [K06825]
mtor (103181362): serine/threonine-protein kinase mTOR [K07203; EC 2.7.11.1]
rac3a (103175476): ras-related C3 botulinum toxin substrate 3 [K07861]
col9a1b (103185601): collagen, type IX, alpha 1b [K08131]
col9a3 (103190453): collagen alpha-3(IX) chain [K08131]
103182468: G1/S-specific cyclin-D2 [K10151]
103185578: G1/S-specific cyclin-D2 [K10151]
121852060: G1/S-specific cyclin-D2 [K10151]
thbs1b (103175202): thrombospondin-1 [K16857]
103190808: vascular endothelial growth factor A [K16859]
fermt1 (103181650): kindlin 1 [K17082]
fermt2 (103175248): kindlin 2 [K17083]
103173461: platelet-derived growth factor subunit A-like [K17386]
col1a2 (103189017): collagen alpha-2(I) chain isoform X1 [K19719]
103189947: collagen alpha-1(II) chain isoform X1 [K19719]
nck2b (103172274): NCK adaptor protein 2 [K19862]
lims2 (103171752): LIM and senescent cell antigen-like-containing domain protein 1/2 [K23354]
103185757: LIM and senescent cell antigen-like-containing domain protein 1/2 [K23354]
fras1 (103180907): extracelluar matrix protein FRAS1 [K23379]
103177183: FRAS1-related extracelluar matrix protein 1/2 [K23380]
frem1a (103177741): FRAS1-related extracelluar matrix protein 1/2 [K23380]
frem1b (103185296): FRAS1-related extracelluar matrix protein 1/2 [K23380]
103189428: dentin sialophosphoprotein [K23573]
flnba (103190036): filamin-B [K27392]
